UDP-alpha-D-glucuronate biosynthesis in Marinobacter vinifirmus

Class: Nucleotide-sugar biosynthesis. Proteins placed by automatic annotation (unreviewed entries).

Sub-pathway: UDP-alpha-D-glucuronate from UDP-alpha-D-glucose
Step 1 of 1: UDP-glucose 6-dehydrogenase (EC 1.1.1.22). Genes: B9Q17_04175 (A0A7Z1DWM1)
  UDP-alpha-D-glucose + 2 NAD(+) + H2O = UDP-alpha-D-glucuronate + 2 NADH + 3 H(+) [RHEA:23596]
